Organism: Actinopolyspora mortivallis. Proteins placed by automatic annotation (unreviewed entries).

Sub-pathway: spermidine from putrescine
Step 1 of 1: spermidine synthase (EC 2.5.1.16). Genes: speE (CEP50_16880, A0A2T0GSP1), speE (CEP50_13290, A0A2T0GV01), speE (CEP50_09755, A0A2T0GWX0)
  S-adenosyl 3-(methylsulfanyl)propylamine + putrescine = S-methyl-5'-thioadenosine + spermidine + H(+) [RHEA:12721]

Pathway: spermidine biosynthesis (amine and polyamine biosynthesis) in Actinopolyspora mortivallis.
